A KEGG organism pathway
Organism: Reichenbachiella agarivorans (Prokaryotes > Bacteria > Bacteroidota > Reichenbachiella)
Genes are placed on KEGG's reference pathway by orthology. The organism may not use every step.

Reaction sequence 1 (genes listed for only part of it)
(1) Acetyl-CoA + Oxaloacetate <=> Citrate. Citrate + CoA <=> Acetyl-CoA + H2O + Oxaloacetate (R00351, EC 2.3.3.1). Catalysed by citrate synthase: N6H18_16255.
(2) Citrate <=> cis-Aconitate. Citrate <=> cis-Aconitate + H2O (R01325, EC 4.2.1.3). Catalysed by aconitate hydratase 2 / 2-methylisocitrate dehydratase: N6H18_09855; aconitate hydratase A / 2-methylisocitrate dehydratase: N6H18_09875.
(3) cis-Aconitate <=> Isocitrate. Isocitrate <=> cis-Aconitate + H2O (R01900, EC 4.2.1.3). Catalysed by aconitate hydratase 2 / 2-methylisocitrate dehydratase: N6H18_09855; aconitate hydratase A / 2-methylisocitrate dehydratase: N6H18_09875.
(4) Isocitrate => Glyoxylate. Reaction R00479. No gene is listed for this step.
(5) Acetyl-CoA + Glyoxylate => (S)-Malate. Reaction R00472 or R00473 then R10612. No gene is listed for this step.
(6) (S)-Malate <=> Oxaloacetate. (S)-Malate + NAD+ <=> Oxaloacetate + NADH + H+ (R00342, EC 1.1.1.37). Catalysed by malate dehydrogenase: mdh (N6H18_09725).

Reaction sequence 2
(1) Propanoyl-CoA => (S)-Methylmalonyl-CoA. ATP + Propanoyl-CoA + HCO3- <=> ADP + Orthophosphate + (S)-Methylmalonyl-CoA (R01859, EC 6.4.1.3). Catalysed by propionyl-CoA carboxylase beta subunit: N6H18_09045.
(2) (S)-Methylmalonyl-CoA => (R)-Methylmalonyl-CoA. (R)-Methylmalonyl-CoA <=> (S)-Methylmalonyl-CoA (R02765, EC 5.1.99.1). Catalysed by methylmalonyl-CoA/ethylmalonyl-CoA epimerase: mce (N6H18_12325).
(3) (R)-Methylmalonyl-CoA <=> Succinyl-CoA (R00833, EC 5.4.99.2). Catalysed by methylmalonyl-CoA mutase: scpA (N6H18_17750).

Further reactions
Acetyl-CoA => Acetoacetyl-CoA. 2 Acetyl-CoA <=> CoA + Acetoacetyl-CoA (R00238, EC 2.3.1.9). Catalysed by acetyl-CoA C-acetyltransferase: N6H18_08420.
(2S)-Ethylmalonyl-CoA <=> (2R)-Ethylmalonyl-CoA (R09979, EC 5.1.99.1). Catalysed by methylmalonyl-CoA/ethylmalonyl-CoA epimerase: mce.
Hydrogen peroxide => Oxygen. 2 Hydrogen peroxide <=> Oxygen + 2 H2O (R00009, EC 1.11.1.6). Catalysed by catalase: N6H18_15935.
Glycine => L-Serine. 5,10-Methylenetetrahydrofolate + Glycine + H2O <=> Tetrahydrofolate + L-Serine (R00945, EC 2.1.2.1). Catalysed by glycine hydroxymethyltransferase: N6H18_09325.
Glycine => Ammonia. Glycine + Tetrahydrofolate + NAD+ <=> 5,10-Methylenetetrahydrofolate + Ammonia + CO2 + NADH + H+ (R01221, EC 1.4.1.27). Catalysed by glycine cleavage system P protein (glycine dehydrogenase): gcvP (N6H18_09410); dihydrolipoyl dehydrogenase: lpdA (N6H18_04085), lpdA (N6H18_09060), N6H18_13055; glycine cleavage system T protein (aminomethyltransferase): gcvT (N6H18_03680); glycine cleavage system H protein: gcvH (N6H18_04755).
Glycolaldehyde <=> Glycolate. Glycolaldehyde + NAD+ + H2O <=> Glycolate + NADH + H+ (R01333, EC 1.2.1.21). Catalysed by lactaldehyde dehydrogenase / glycolaldehyde dehydrogenase: aldA (N6H18_11580).
L-Glutamate => L-Glutamine. ATP + L-Glutamate + Ammonia <=> ADP + Orthophosphate + L-Glutamine (R00253, EC 6.3.1.2). Catalysed by glutamine synthetase: N6H18_03310, N6H18_04235.
Acetate => Acetyl-CoA. ATP + Acetate + CoA <=> AMP + Diphosphate + Acetyl-CoA (R00235, EC 6.2.1.1). Catalysed by acetyl-CoA synthetase: acs (N6H18_04555).
4-Hydroxy-2-oxoglutarate <=> Pyruvate + Glyoxylate (R00470, EC 4.1.3.42). Catalysed by 2-dehydro-3-deoxyphosphogluconate aldolase / (4S)-4-hydroxy-2-oxoglutarate aldolase: N6H18_10070.
N-Formylderivatives => Formate. 10-Formyltetrahydrofolate + H2O <=> Formate + Tetrahydrofolate (R00944, EC 3.5.1.10). Catalysed by formyltetrahydrofolate deformylase: purU (N6H18_12730).

Name of this pathway: Glyoxylate and dicarboxylate metabolism - Reichenbachiella agarivorans
KEGG pathway rek00630
Class: Metabolism > Carbohydrate metabolism

Modules complete in this genome
Glycine cleavage system (M00621)
